Pathway: Biotin metabolism - Cohnella candida
KEGG pathway coh00780
Organism: Cohnella candida (Prokaryotes > Bacteria > Bacilli > Cohnella)
Projected from a reference pathway through KEGG orthologs, so not all of it need apply to this organism.
Class: Metabolism > Metabolism of cofactors and vitamins

Biotin (vitamin H or vitamin B7) is the essential cofactor of biotin-dependent carboxylases, such as pyruvate carboxylase and acetyl-CoA carboxylase. Mammals cannot synthesize biotin, while in bacteria, fungi, and plants it is synthesized from pimelate thioester through different pathways. In E. coli and many organisms, pimelate thioester is derived from malonyl-ACP. The pathway starts with the methylation to malonyl-ACP methyl ester, followed by the fatty acid chain elongation cycle to form pimeloyl-ACP methyl ester, which is then demethylated to form pimeloyl-ACP. Pimeloyl-ACP is converted to biotin through the final four steps in the biotin bicyclic ring assembly, which are conserved among biotin-producing organisms. In B. subtilis, biotin is derived from pimeloyl-ACP formed by oxidative cleavage of long-chain acyl-ACPs. Some bacteria synthesize biotin from pimeloyl-CoA derived from pimelate. Biotin is covalently attached to biotin-dependent carboxylase by biotin protein ligase, also known as holocarboxylase synthase in mammals, to form an active holocarboxylase. After degradation of the biotinylated carboxylase into biocytin, it is further degraded by biotinidase to release free biotin, which is recycled in holocarboxylase synthesis. Biotin is catabolized by beta-oxidation of the valeric acid side chain or oxidation of sulfur in the heterocyclic ring.

## Pimeloyl-ACP biosynthesis, BioC-BioH pathway, malonyl-ACP => pimeloyl-ACP (module M00572, partly present)
(1) Malonyl-[acyl-carrier protein] => Malonyl-[acp] methyl ester. Reaction R09543. No gene is listed for this step.
(2) Malonyl-[acp] methyl ester => 3-Ketoglutaryl-[acp] methyl ester. Malonyl-[acp] methyl ester + Malonyl-[acyl-carrier protein] <=> 3-Ketoglutaryl-[acp] methyl ester + CO2 + Acyl-carrier protein (R10115, EC 2.3.1.179). Catalysed by 3-oxoacyl-[acyl-carrier-protein] synthase II: fabF (EAV92_04830), fabF (EAV92_06995), fabF (EAV92_17585).
(3) 3-Ketoglutaryl-[acp] methyl ester => 3-Hydroxyglutaryl-[acp] methyl ester. 3-Ketoglutaryl-[acp] methyl ester + NADPH + H+ <=> 3-Hydroxyglutaryl-[acp] methyl ester + NADP+ (R10116, EC 1.1.1.100). Catalysed by 3-oxoacyl-[acyl-carrier protein] reductase: EAV92_01430, fabG (EAV92_04820), EAV92_05345, EAV92_05825, EAV92_12710, EAV92_14985, EAV92_18340.
(4) 3-Hydroxyglutaryl-[acp] methyl ester => Enoylglutaryl-[acp] methyl ester. 3-Hydroxyglutaryl-[acp] methyl ester <=> Enoylglutaryl-[acp] methyl ester + H2O (R10117, EC 4.2.1.59). Catalysed by 3-hydroxyacyl-[acyl-carrier-protein] dehydratase: fabZ (EAV92_17410).
(5) Enoylglutaryl-[acp] methyl ester => Glutaryl-[acp] methyl ester. Enoylglutaryl-[acp] methyl ester + NADPH + H+ <=> Glutaryl-[acp] methyl ester + NADP+ (R10118, EC 1.3.1.10). Catalysed by enoyl-[acyl-carrier protein] reductase I: fabI (EAV92_23915).
(6) Glutaryl-[acp] methyl ester => 3-Ketopimeloyl-[acp] methyl ester. Glutaryl-[acp] methyl ester + Malonyl-[acyl-carrier protein] <=> 3-Ketopimeloyl-[acp] methyl ester + CO2 + Acyl-carrier protein (R10119, EC 2.3.1.179). Catalysed by 3-oxoacyl-[acyl-carrier-protein] synthase II: fabF.
(7) 3-Ketopimeloyl-[acp] methyl ester => 3-Hydroxypimeloyl-[acp] methyl ester. 3-Ketopimeloyl-[acp] methyl ester + NADPH + H+ <=> 3-Hydroxypimeloyl-[acp] methyl ester + NADP+ (R10120, EC 1.1.1.100). Catalysed by 3-oxoacyl-[acyl-carrier protein] reductase: EAV92_01430, fabG, EAV92_05345, EAV92_05825, EAV92_12710, EAV92_14985, EAV92_18340.
(8) 3-Hydroxypimeloyl-[acp] methyl ester => Enoylpimeloyl-[acp] methyl ester. 3-Hydroxypimeloyl-[acp] methyl ester <=> Enoylpimeloyl-[acp] methyl ester + H2O (R10121, EC 4.2.1.59). Catalysed by 3-hydroxyacyl-[acyl-carrier-protein] dehydratase: fabZ.
(9) Enoylpimeloyl-[acp] methyl ester => Pimeloyl-[acyl-carrier protein] methyl ester. Enoylpimeloyl-[acp] methyl ester + NADPH + H+ <=> Pimeloyl-[acyl-carrier protein] methyl ester + NADP+ (R10122, EC 1.3.1.10). Catalysed by enoyl-[acyl-carrier protein] reductase I: fabI.
(10) Pimeloyl-[acyl-carrier protein] methyl ester => Pimeloyl-[acyl-carrier protein]. Reaction R09725. No gene is listed for this step.

## Further reactions
  Biotin => Biotinyl-5'-AMP. ATP + Biotin <=> Diphosphate + Biotinyl-5'-AMP (R01074, EC 6.3.4.15). Catalysed by BirA family transcriptional regulator, biotin operon repressor / biotin---[acetyl-CoA-carboxylase] ligase: EAV92_08995.
  Biotinyl-5'-AMP => Holo-[carboxylase]. Biotinyl-5'-AMP + Apo-[carboxylase] <=> AMP + Holo-[carboxylase] (R05145, EC 6.3.4.15). Catalysed by BirA family transcriptional regulator, biotin operon repressor / biotin---[acetyl-CoA-carboxylase] ligase: EAV92_08995.
